Glycolysis / Gluconeogenesis - Nocardioides panacisoli
KEGG pathway npc00010
Organism: Nocardioides panacisoli (Prokaryotes > Bacteria > Actinomycetota > Nocardioides)
Genes are placed on KEGG's reference pathway by orthology. The organism may not use every step.
Class: Metabolism > Carbohydrate metabolism

Glycolysis is the process of converting glucose into pyruvate and generating small amounts of ATP (energy) and NADH (reducing power). It is a central pathway that produces important precursor metabolites: six-carbon compounds of glucose-6P and fructose-6P and three-carbon compounds of glycerone-P, glyceraldehyde-3P, glycerate-3P, phosphoenolpyruvate, and pyruvate. Acetyl-CoA, another important precursor metabolite, is produced by oxidative decarboxylation of pyruvate. When the enzyme genes of this pathway are examined in completely sequenced genomes, the reaction steps of three-carbon compounds from glycerone-P to pyruvate form a conserved core module, which is found in almost all organisms and which sometimes contains operon structures in bacterial genomes. Gluconeogenesis is a synthesis pathway of glucose from noncarbohydrate precursors. It is essentially a reversal of glycolysis with minor variations of alternative paths.

[Glycolysis (Embden-Meyerhof pathway), glucose => pyruvate (module M00001, complete in this genome)]
(1) alpha-D-Glucose => alpha-D-Glucose 6-phosphate. ATP + alpha-D-Glucose <=> ADP + alpha-D-Glucose 6-phosphate (R01786, EC 2.7.1.2). Catalysed by glucokinase: KUV85_03010, KUV85_03015.
(2) alpha-D-Glucose 6-phosphate <=> D-Fructose 6-phosphate (R13199, EC 5.3.1.9). Catalysed by glucose-6-phosphate isomerase: pgi (KUV85_04605).
(3) D-Fructose 6-phosphate => D-Fructose 1,6-bisphosphate. ATP + D-Fructose 6-phosphate <=> ADP + D-Fructose 1,6-bisphosphate (R00756, EC 2.7.1.11). Catalysed by ATP-dependent phosphofructokinase / diphosphate-dependent phosphofructokinase: KUV85_03060.
(4) D-Fructose 1,6-bisphosphate <=> Glycerone phosphate + D-Glyceraldehyde 3-phosphate (R01068, EC 4.1.2.13). Catalysed by fructose-bisphosphate aldolase, class II: fbaA (KUV85_11195).
(5) Glycerone phosphate <=> D-Glyceraldehyde 3-phosphate. D-Glyceraldehyde 3-phosphate <=> Glycerone phosphate (R01015, EC 5.3.1.1). Catalysed by triosephosphate isomerase (TIM): tpiA (KUV85_04570).
(6) D-Glyceraldehyde 3-phosphate <=> 3-Phospho-D-glyceroyl phosphate. D-Glyceraldehyde 3-phosphate + Orthophosphate + NAD+ <=> 3-Phospho-D-glyceroyl phosphate + NADH + H+ (R01061, EC 1.2.1.12). Catalysed by glyceraldehyde 3-phosphate dehydrogenase (phosphorylating): gap (KUV85_04560), KUV85_12305.
(7) 3-Phospho-D-glyceroyl phosphate <=> 3-Phospho-D-glycerate. ATP + 3-Phospho-D-glycerate <=> ADP + 3-Phospho-D-glyceroyl phosphate (R01512, EC 2.7.2.3). Catalysed by phosphoglycerate kinase: KUV85_04565.
(8) 3-Phospho-D-glycerate <=> 2-Phospho-D-glycerate. 2-Phospho-D-glycerate <=> 3-Phospho-D-glycerate (R01518, EC 5.4.2.11). Catalysed by 2,3-bisphosphoglycerate-dependent phosphoglycerate mutase: KUV85_10165.
(9) 2-Phospho-D-glycerate <=> Phosphoenolpyruvate. 2-Phospho-D-glycerate <=> Phosphoenolpyruvate + H2O (R00658, EC 4.2.1.11). Catalysed by enolase 1/2/3: eno (KUV85_08945).
(10) Phosphoenolpyruvate => Pyruvate. ATP + Pyruvate <=> ADP + Phosphoenolpyruvate (R00200, EC 2.7.1.40). Catalysed by pyruvate kinase: pyk (KUV85_03570).

[Gluconeogenesis, oxaloacetate => fructose-6P (module M00003, complete in this genome)]
(1) Oxaloacetate => Phosphoenolpyruvate. GTP + Oxaloacetate <=> GDP + Phosphoenolpyruvate + CO2 (R00431, EC 4.1.1.32). Catalysed by phosphoenolpyruvate carboxykinase (GTP): KUV85_11985. Alternatively: ITP + Oxaloacetate <=> IDP + Phosphoenolpyruvate + CO2 (R00726, EC 4.1.1.32). Catalysed by phosphoenolpyruvate carboxykinase (GTP): KUV85_11985.
(2) Phosphoenolpyruvate <=> 2-Phospho-D-glycerate. Reaction R00658 (eno), as in step 9 of module M00001.
(3) 2-Phospho-D-glycerate <=> 3-Phospho-D-glycerate. Reaction R01518 (KUV85_10165), as in step 8 of module M00001.
(4) 3-Phospho-D-glycerate <=> 3-Phospho-D-glyceroyl phosphate. Reaction R01512 (KUV85_04565), as in step 7 of module M00001.
(5) 3-Phospho-D-glyceroyl phosphate <=> D-Glyceraldehyde 3-phosphate. Reaction R01061 (gap, KUV85_12305), as in step 6 of module M00001.
(6) D-Glyceraldehyde 3-phosphate <=> Glycerone phosphate. Reaction R01015 (tpiA), as in step 5 of module M00001.
(7) Glycerone phosphate + D-Glyceraldehyde 3-phosphate <=> D-Fructose 1,6-bisphosphate. Reaction R01068 (fbaA), as in step 4 of module M00001.
(8) D-Fructose 1,6-bisphosphate => D-Fructose 6-phosphate. D-Fructose 1,6-bisphosphate + H2O <=> D-Fructose 6-phosphate + Orthophosphate (R00762, EC 3.1.3.11). Catalysed by fructose-1,6-bisphosphatase II: glpX (KUV85_09675).

[Pyruvate oxidation, pyruvate => acetyl-CoA (module M00307, complete in this genome)]
(1) Pyruvate + Thiamin diphosphate => 2-(alpha-Hydroxyethyl)thiamine diphosphate. Pyruvate + Thiamin diphosphate <=> 2-(alpha-Hydroxyethyl)thiamine diphosphate + CO2 (R00014, EC 1.2.4.1). Catalysed by pyruvate dehydrogenase E1 component: aceE (KUV85_07355).
(2) 2-(alpha-Hydroxyethyl)thiamine diphosphate + Enzyme N6-(lipoyl)lysine <=> [Dihydrolipoyllysine-residue acetyltransferase] S-acetyldihydrolipoyllysine + Thiamin diphosphate (R03270, EC 1.2.4.1). Catalysed by pyruvate dehydrogenase E1 component: aceE.
(3) [Dihydrolipoyllysine-residue acetyltransferase] S-acetyldihydrolipoyllysine <=> Acetyl-CoA + Enzyme N6-(dihydrolipoyl)lysine. Acetyl-CoA + Enzyme N6-(dihydrolipoyl)lysine <=> CoA + [Dihydrolipoyllysine-residue acetyltransferase] S-acetyldihydrolipoyllysine (R02569, EC 2.3.1.12). Catalysed by pyruvate dehydrogenase E2 component (dihydrolipoyllysine-residue acetyltransferase): sucB (KUV85_06520).
Alternative to steps 1-3: Pyruvate => Acetyl-CoA. Pyruvate + CoA + NAD+ <=> Acetyl-CoA + CO2 + NADH + H+ (R00209, EC 1.2.1.104). Catalysed by pyruvate dehydrogenase E1 component: aceE; dihydrolipoyl dehydrogenase: lpdA (KUV85_01350); pyruvate dehydrogenase E2 component (dihydrolipoyllysine-residue acetyltransferase): sucB. Alternatively: 2 Reduced ferredoxin + Acetyl-CoA + CO2 + 2 H+ <=> 2 Oxidized ferredoxin + Pyruvate + CoA (R01196, EC 1.2.7.11). Catalysed by 2-oxoglutarate/2-oxoacid ferredoxin oxidoreductase subunit alpha: KUV85_16040; 2-oxoglutarate/2-oxoacid ferredoxin oxidoreductase subunit beta: KUV85_16035.
(4) Enzyme N6-(dihydrolipoyl)lysine <=> Enzyme N6-(lipoyl)lysine. Enzyme N6-(dihydrolipoyl)lysine + NAD+ <=> Enzyme N6-(lipoyl)lysine + NADH + H+ (R07618, EC 1.8.1.4). Catalysed by dihydrolipoyl dehydrogenase: lpdA.

[Further reactions]
beta-D-Glucose => beta-D-Glucose 6-phosphate. ATP + beta-D-Glucose <=> ADP + beta-D-Glucose 6-phosphate (R01600, EC 2.7.1.2). Catalysed by glucokinase: KUV85_03010, KUV85_03015.
alpha-D-Glucose 6-phosphate <=> beta-D-Glucose 6-phosphate (R02739, EC 5.3.1.9). Catalysed by glucose-6-phosphate isomerase: pgi.
alpha-D-Glucose 6-phosphate <=> beta-D-Fructose 6-phosphate (R02740, EC 5.3.1.9). Catalysed by glucose-6-phosphate isomerase: pgi.
D-Fructose 6-phosphate <=> D-Fructose 1,6-bisphosphate. Diphosphate + D-Fructose 6-phosphate <=> Orthophosphate + D-Fructose 1,6-bisphosphate (R00764, EC 2.7.1.90). Catalysed by ATP-dependent phosphofructokinase / diphosphate-dependent phosphofructokinase: KUV85_03060.
Acetate => Acetyl-CoA. ATP + Acetate + CoA <=> AMP + Diphosphate + Acetyl-CoA (R00235, EC 6.2.1.1). Catalysed by acetyl-CoA synthetase: acs (KUV85_12520).
Acetaldehyde <=> Acetate. Acetaldehyde + NAD+ + H2O <=> Acetate + NADH + H+ (R00710, EC 1.2.1.3). Catalysed by aldehyde dehydrogenase (NAD+): KUV85_01295, KUV85_09420, KUV85_16465.
Acetaldehyde <=> Acetate. Acetaldehyde + NADP+ + H2O <=> Acetate + NADPH + H+ (R00711, EC 1.2.1.-). Catalysed by aldehyde dehydrogenase: KUV85_09805.
Ethanol <=> Acetaldehyde. Ethanol + NAD+ <=> Acetaldehyde + NADH + H+ (R00754, EC 1.1.1.1). Catalysed by alcohol dehydrogenase, propanol-preferring: KUV85_14805.

[Compounds on the reference map, across all species]
Pyruvate; Acetyl-CoA; D-Glucose; Acetate; Oxaloacetate; Thiamin diphosphate; Phosphoenolpyruvate; Acetaldehyde; D-Fructose 6-phosphate; D-Glucose 1-phosphate; Glycerone phosphate; D-Glyceraldehyde 3-phosphate; (S)-Lactate; 3-Phospho-D-glycerate; beta-D-Glucose; 3-Phospho-D-glyceroyl phosphate; alpha-D-Glucose; D-Fructose 1,6-bisphosphate; Ethanol; 2-Phospho-D-glycerate; alpha-D-Glucose 6-phosphate; 2,3-Bisphospho-D-glycerate; beta-D-Glucose 6-phosphate; Salicin; 2-(alpha-Hydroxyethyl)thiamine diphosphate; Arbutin; Arbutin 6-phosphate; Salicin 6-phosphate; Enzyme N6-(lipoyl)lysine; Enzyme N6-(dihydrolipoyl)lysine; [Dihydrolipoyllysine-residue acetyltransferase] S-acetyldihydrolipoyllysine

[Modules complete in this genome]
Glycolysis, core module involving three-carbon compounds (M00002)
Gluconeogenesis, oxaloacetate => fructose-6P (M00003)
Glycolysis (Embden-Meyerhof pathway), glucose => pyruvate (M00001)
Pyruvate oxidation, pyruvate => acetyl-CoA (M00307)

[Related pathways]
Citrate cycle (TCA cycle); Pentose phosphate pathway; Starch and sucrose metabolism; Pyruvate metabolism; Propanoate metabolism; Carbon fixation by Calvin cycle
